Organism: Pseudomonas saponiphila. Proteins placed by automatic annotation (unreviewed entries).

Sub-pathway: UDP-N-acetyl-alpha-D-glucosamine from N-acetyl-alpha-D-glucosamine 1-phosphate
Step 1 of 1: UDP-N-acetylglucosamine diphosphorylase (EC 2.7.7.23); glucosamine-1-phosphate N-acetyltransferase (EC 2.3.1.157). Genes: glmU (SAMN05216178_4698, A0A1H4V1L4)
  N-acetyl-alpha-D-glucosamine 1-phosphate + UTP + H(+) = UDP-N-acetyl-alpha-D-glucosamine + diphosphate [RHEA:13509]
  alpha-D-glucosamine 1-phosphate + acetyl-CoA = N-acetyl-alpha-D-glucosamine 1-phosphate + CoA + H(+) [RHEA:13725]

Pathway: UDP-N-acetyl-alpha-D-glucosamine biosynthesis (nucleotide-sugar biosynthesis) in Pseudomonas saponiphila.
